Organism: Quercus lobata
Source: MapMan bin assignment (PLAZA 5.0)

Genes assigned to this bin (10):
LOC115954919, LOC115955265, LOC115959323, LOC115960204, LOC115963521, LOC115963589, LOC115977589, LOC115980042, LOC115994438, QL02p085081

MapMan bin: Protein modification > phosphorylation > CMGC protein kinase superfamily > CDK protein kinase families > protein kinase (CDK9)
Identifier: 18.4.3.1.8
Parent bin: Protein modification > phosphorylation > CMGC protein kinase superfamily > CDK protein kinase families
